Biotin biosynthesis in Desulfoscipio gibsoniae DSM 7213

Genome GCF_000233715.2 (Clostridia); 6 of 8 orthologous groups present.

- UbiE, Ubiquinone/menaquinone biosynthesis C-methylase UbiE/MenG (COG2226): DESGI_RS01305 (WP_006522954.1, 253 aa), DESGI_RS03905 (WP_006521026.1, 200 aa), DESGI_RS03945 (WP_006521034.1, 269 aa), DESGI_RS04865 (WP_245561152.1, 268 aa), DESGI_RS08400 (WP_006524435.1, 189 aa), DESGI_RS16455 (WP_006524614.1, 200 aa), DESGI_RS17685 (WP_006520436.1, 235 aa), DESGI_RS17905 (WP_157872806.1, 211 aa), DESGI_RS18180 (WP_006520535.1, 202 aa), DESGI_RS19715 (WP_006521559.1, 263 aa), DESGI_RS19875 (WP_006521519.1, 230 aa), DESGI_RS21195 (WP_006524484.1, 294 aa)
- BioF, 7-keto-8-aminopelargonate synthetase (COG0156; EC 2.3.1.47): DESGI_RS19680 (WP_006521568.1, 388 aa)
  6-carboxyhexanoyl-[ACP] + L-alanine + H(+) = (8S)-8-amino-7-oxononanoate + holo-[ACP] + CO2
- BioA, Adenosylmethionine-8-amino-7-oxononanoate aminotransferase (COG0161; EC 2.6.1.62): DESGI_RS18475 (WP_245561120.1, 451 aa), DESGI_RS18520 (WP_083939947.1, 162 aa), DESGI_RS19690 (WP_006521566.1, 459 aa), DESGI_RS25405 (WP_006524420.1, 99 aa)
  (8S)-8-amino-7-oxononanoate + S-adenosyl-L-methionine = S-adenosyl-4-methylsulfanyl-2-oxobutanoate + (7R,8S)-7,8-diammoniononanoate
- BioD, Dethiobiotin synthetase (COG0132; EC 6.3.3.3): DESGI_RS04985 (WP_006521248.1, 227 aa), DESGI_RS19685 (WP_006521567.1, 240 aa)
  (7R,8S)-7,8-diammoniononanoate + CO2 + ATP = (4R,5S)-dethiobiotin + ADP + phosphate + 3 H(+)
- BioB, Biotin synthase (COG0502; EC 2.8.1.6): DESGI_RS04385 (WP_245561148.1, 361 aa), DESGI_RS04980 (WP_006521247.1, 323 aa), DESGI_RS14795 (WP_006520651.1, 323 aa), DESGI_RS18640 (WP_006524402.1, 369 aa)
  (4R,5S)-dethiobiotin + (sulfur carrier)-SH + 2 reduced [2Fe-2S]-[ferredoxin] + 2 S-adenosyl-L-methionine = (sulfur carrier)-H + biotin + 2 5'-deoxyadenosine + 2 L-methionine + 2 oxidized [2Fe-2S]-[ferredoxin]
- BirA2, Biotin-protein ligase (COG0340; EC 6.3.4.15): DESGI_RS01390 (WP_006522935.1, 323 aa)
  biotin + L-lysyl-[protein] + ATP = N(6)-biotinyl-L-lysyl-[protein] + AMP + diphosphate + H(+)
Not found in this genome: CypX (COG2124), BioW (COG1424)
